A KEGG organism pathway
Organism: Parabacteroides faecis (Prokaryotes > Bacteria > Bacteroidota > Parabacteroides)
Derived from the reference map by orthology, which does not show that the pathway is active here.

[Reaction sequence 1]
1. Cob(II)yrinate a,c diamide => Adenosyl cobyrinate a,c diamide. 2 ATP + 2 Cob(II)yrinate a,c diamide + [Reduced NADPH---hemoprotein reductase] <=> 2 Triphosphate + 2 Adenosyl cobyrinate a,c diamide + [Oxidized NADPH---hemoprotein reductase] (R12184, EC 2.5.1.17). Catalysed by cob(I)alamin adenosyltransferase: NXY11_22840, NXY11_10005.
2. Adenosyl cobyrinate a,c diamide => Adenosyl cobyrinate hexaamide. Adenosyl cobyrinate a,c diamide + 4 L-Glutamine + 4 ATP + 4 H2O <=> Adenosyl cobyrinate hexaamide + 4 L-Glutamate + 4 Orthophosphate + 4 ADP (R05225, EC 6.3.5.10). Catalysed by adenosylcobyric acid synthase: NXY11_10410.
3. Adenosyl cobyrinate hexaamide => Adenosyl cobinamide. ATP + Adenosyl cobyrinate hexaamide + (R)-1-Aminopropan-2-ol <=> ADP + Orthophosphate + Adenosyl cobinamide (R07302, EC 6.3.1.10). Catalysed by adenosylcobinamide-phosphate synthase: cbiB (NXY11_26385).
4. Adenosyl cobinamide => Adenosyl cobinamide phosphate. Adenosyl cobinamide + ATP <=> Adenosyl cobinamide phosphate + ADP (R05221, EC 2.7.1.156). Catalysed by adenosylcobinamide kinase / adenosylcobinamide-phosphate guanylyltransferase: NXY11_26375. Alternatively: Adenosyl cobinamide + GTP <=> Adenosyl cobinamide phosphate + GDP (R06558, EC 2.7.1.156). Catalysed by adenosylcobinamide kinase / adenosylcobinamide-phosphate guanylyltransferase: NXY11_26375.
* Alternative to steps 3-4: Adenosyl cobyrinate hexaamide => Adenosyl cobinamide phosphate. Adenosyl cobyrinate hexaamide + D-1-Aminopropan-2-ol O-phosphate + ATP <=> Adenosyl cobinamide phosphate + ADP + Orthophosphate (R06529, EC 6.3.1.10). Catalysed by adenosylcobinamide-phosphate synthase: cbiB.
5. Adenosyl cobinamide phosphate => Adenosine-GDP-cobinamide. Adenosyl cobinamide phosphate + GTP <=> Adenosine-GDP-cobinamide + Diphosphate (R05222, EC 2.7.7.62). Catalysed by adenosylcobinamide kinase / adenosylcobinamide-phosphate guanylyltransferase: NXY11_26375.
6. New starting compound: Dimethylbenzimidazole => N1-(5-Phospho-alpha-D-ribosyl)-5,6-dimethylbenzimidazole. Nicotinate D-ribonucleotide + Dimethylbenzimidazole <=> Nicotinate + N1-(5-Phospho-alpha-D-ribosyl)-5,6-dimethylbenzimidazole + H+ (R04148, EC 2.4.2.21). Catalysed by nicotinate-nucleotide--dimethylbenzimidazole phosphoribosyltransferase: cobT (NXY11_26370).
7. N1-(5-Phospho-alpha-D-ribosyl)-5,6-dimethylbenzimidazole => alpha-Ribazole. N1-(5-Phospho-alpha-D-ribosyl)-5,6-dimethylbenzimidazole + H2O <=> alpha-Ribazole + Orthophosphate (R04594, EC 3.1.3.73). Catalysed by alpha-ribazole phosphatase: cobC (NXY11_26360).
8. Adenosine-GDP-cobinamide + alpha-Ribazole => Cobamide coenzyme. Cobamide coenzyme + GMP <=> Adenosine-GDP-cobinamide + alpha-Ribazole (R05223, EC 2.7.8.26). Catalysed by adenosylcobinamide-GDP ribazoletransferase: NXY11_26365.

[Reaction sequence 2 (genes listed for only part of it)]
1. L-Glutamate => L-Glutamyl-tRNA(Glu). tRNA(Glu) + L-Glutamate + ATP <=> L-Glutamyl-tRNA(Glu) + Diphosphate + AMP (R05578, EC 6.1.1.17). Catalysed by glutamyl-tRNA synthetase: gltX (NXY11_26570).
2. L-Glutamyl-tRNA(Glu) => (S)-4-Amino-5-oxopentanoate. Reaction R04109. No gene is listed for this step.
3. (S)-4-Amino-5-oxopentanoate => 5-Aminolevulinate. Reaction R02272. No gene is listed for this step.
4. 5-Aminolevulinate => Porphobilinogen. Reaction R00036. No gene is listed for this step.
5. Porphobilinogen => Hydroxymethylbilane. Reaction R00084. No gene is listed for this step.
6. Hydroxymethylbilane => Uroporphyrinogen III. Hydroxymethylbilane <=> Uroporphyrinogen III + H2O (R03165, EC 4.2.1.75). Catalysed by uroporphyrinogen-III synthase: NXY11_21635.
7. Uroporphyrinogen III => Coproporphyrinogen III. Uroporphyrinogen III <=> Coproporphyrinogen III + 4 CO2 (R03197, EC 4.1.1.37). Catalysed by uroporphyrinogen decarboxylase: NXY11_15345, NXY11_23085.
8. Coproporphyrinogen III => Protoporphyrinogen IX. Coproporphyrinogen III + 2 S-Adenosyl-L-methionine <=> Protoporphyrinogen IX + 2 CO2 + 2 L-Methionine + 2 5'-Deoxyadenosine (R06895, EC 1.3.98.3). Catalysed by oxygen-independent coproporphyrinogen III oxidase: hemN (NXY11_15105).
9. Protoporphyrinogen IX => Protoporphyrin. Protoporphyrinogen IX + 3 Oxygen <=> Protoporphyrin + 3 Hydrogen peroxide (R03222, EC 1.3.3.4). Catalysed by protoporphyrinogen/coproporphyrinogen III oxidase: hemG (NXY11_15100).
10. Protoporphyrin => Heme. Reaction R00310. No gene is listed for this step.

[Further reactions]
* Sirohydrochlorin => Cobalt-sirohydrochlorin. Sirohydrochlorin + Cobalt ion <=> Cobalt-sirohydrochlorin + 2 H+ (R05807, EC 4.99.1.3). Catalysed by sirohydrochlorin cobaltochelatase: NXY11_09590.
* Cobalt-sirohydrochlorin => Cobalt-factor III. Cobalt-sirohydrochlorin + S-Adenosyl-L-methionine <=> Cobalt-factor III + S-Adenosyl-L-homocysteine (R05808, EC 2.1.1.151). Catalysed by precorrin-2/cobalt-factor-2 C20-methyltransferase: cobI (NXY11_09700).
* Cobalt-precorrin 5B => Cobalt-precorrin 6. Cobalt-precorrin 5B + S-Adenosyl-L-methionine <=> Cobalt-precorrin 6 + S-Adenosyl-L-homocysteine (R07773, EC 2.1.1.195). Catalysed by cobalt-precorrin-5B (C1)-methyltransferase: cbiD (NXY11_09630).
* Cobalt-dihydro-precorrin 6 => Cobalt-precorrin 7. Cobalt-dihydro-precorrin 6 + S-Adenosyl-L-methionine <=> Cobalt-precorrin 7 + S-Adenosyl-L-homocysteine + CO2 (R07774, EC 2.1.1.196). Catalysed by precorrin-6B C5,15-methyltransferase / cobalt-precorrin-6B C5,C15-methyltransferase: cbiE (NXY11_09620).
* Cobalt-precorrin 7 => Cobalt-precorrin 8. Cobalt-precorrin 7 + S-Adenosyl-L-methionine <=> Cobalt-precorrin 8 + S-Adenosyl-L-homocysteine (R07775, EC 2.1.1.289). Catalysed by precorrin-6B C5,15-methyltransferase / cobalt-precorrin-6B C5,C15-methyltransferase: cbiE.
* Cobyrinate => Cob(II)yrinate a,c diamide. Cobyrinate + 2 L-Glutamine + 2 ATP + 2 H2O <=> Cob(II)yrinate a,c diamide + 2 L-Glutamate + 2 ADP + 2 Orthophosphate (R05815, EC 6.3.5.11). Catalysed by cobyrinic acid a,c-diamide synthase: NXY11_10025.
* Precorrin 2 => Precorrin 3A. S-Adenosyl-L-methionine + Precorrin 2 <=> S-Adenosyl-L-homocysteine + Precorrin 3A + H+ (R03948, EC 2.1.1.130). Catalysed by precorrin-2/cobalt-factor-2 C20-methyltransferase: cobI.
* Precorrin 6Y => Precorrin 8X. 2 S-Adenosyl-L-methionine + Precorrin 6Y <=> 2 S-Adenosyl-L-homocysteine + Precorrin 8X + CO2 (R05149, EC 2.1.1.132). Catalysed by precorrin-6B C5,15-methyltransferase / cobalt-precorrin-6B C5,C15-methyltransferase: cbiE.
* Hydrogenobyrinate => Hydrogenobyrinate a,c diamide. Hydrogenobyrinate + 2 L-Glutamine + 2 ATP + 2 H2O <=> Hydrogenobyrinate a,c diamide + 2 Orthophosphate + 2 L-Glutamate + 2 ADP (R05224, EC 6.3.5.9). Catalysed by cobyrinic acid a,c-diamide synthase: NXY11_10025.
* Hydrogenobyrinate a,c diamide => Cob(II)yrinate a,c diamide. Hydrogenobyrinate a,c diamide + Cobalt ion + ATP + H2O <=> Cob(II)yrinate a,c diamide + Orthophosphate + ADP + H+ (R05227, EC 6.6.1.2). Catalysed by cobaltochelatase CobN: NXY11_18670, NXY11_24540.
* Coproporphyrinogen III => Coproporphyrin III. Coproporphyrinogen III + 3 Oxygen <=> Coproporphyrin III + 3 Hydrogen peroxide (R04178, EC 1.3.3.15). Catalysed by protoporphyrinogen/coproporphyrinogen III oxidase: hemG.
* Cob(I)yrinate a,c diamide => Adenosyl cobyrinate a,c diamide. Cob(I)yrinate a,c diamide + ATP <=> Adenosyl cobyrinate a,c diamide + Triphosphate (R05220, EC 2.5.1.17). Catalysed by cob(I)alamin adenosyltransferase: NXY11_22840, NXY11_10005.
* Uroporphyrinogen I => Coproporphyrinogen I. Uroporphyrinogen I <=> Coproporphyrinogen I + 4 CO2 (R04972, EC 4.1.1.37). Catalysed by uroporphyrinogen decarboxylase: NXY11_15345, NXY11_23085.
* Fe2+ => Fe3+. Oxygen + 4 Fe2+ + 4 H+ <=> 4 Fe3+ + 2 H2O (R00078, EC 1.16.3.1). Catalysed by bacterioferritin: NXY11_01980, NXY11_05520.
* Cob(I)alamin => Cobamide coenzyme. ATP + Cob(I)alamin <=> Triphosphate + Cobamide coenzyme (R01492, EC 2.5.1.17). Catalysed by cob(I)alamin adenosyltransferase: NXY11_22840, NXY11_10005.
* L-Threonine O-3-phosphate => D-1-Aminopropan-2-ol O-phosphate. L-Threonine O-3-phosphate <=> D-1-Aminopropan-2-ol O-phosphate + CO2 (R06530, EC 4.1.1.81). Catalysed by threonine-phosphate decarboxylase: NXY11_26190.
* Cobinamide => Adenosyl cobinamide. ATP + Cobinamide <=> Triphosphate + Adenosyl cobinamide (R07268, EC 2.5.1.17). Catalysed by cob(I)alamin adenosyltransferase: NXY11_22840, NXY11_10005.

Name of this pathway: Porphyrin metabolism - Parabacteroides faecis
KEGG pathway pfai00860
Class: Metabolism > Metabolism of cofactors and vitamins

[Modules complete in this genome]
* Cobalamin biosynthesis, cobyrinate a,c-diamide => cobalamin (M00122)
